(R)-mevalonate biosynthesis in Zasmidium cellare ATCC 36951

Class: Metabolic intermediate biosynthesis. Proteins placed by automatic annotation (unreviewed entries).

Sub-pathway: (R)-mevalonate from acetyl-CoA
Step 3 of 3: hydroxymethylglutaryl-CoA reductase (NADPH) (EC 1.1.1.34). Genes: M409DRAFT_65536 (A0A6A6CS59)
  (R)-mevalonate + 2 NADP(+) + CoA = (3S)-3-hydroxy-3-methylglutaryl-CoA + 2 NADPH + 2 H(+) [RHEA:15989]
